Pyridoxal 5'-phosphate salvage in Paraburkholderia eburnea

Class: Cofactor metabolism. Proteins placed by automatic annotation (unreviewed entries).

Sub-pathway: pyridoxal 5'-phosphate from pyridoxal
Step 1 of 1: pyridoxal kinase (EC 2.7.1.35). Genes: pdxY (B0G62_112156, A0A2S4M387)
  pyridoxal + ATP = pyridoxal 5'-phosphate + ADP + H(+) [RHEA:10224]

Sub-pathway: pyridoxal 5'-phosphate from pyridoxine 5'-phosphate
Step 1 of 1: pyridoxal 5'-phosphate synthase (EC 1.4.3.5). Genes: pdxH (B0G62_101416, A0A2S4MMP5)
  pyridoxine 5'-phosphate + O2 = pyridoxal 5'-phosphate + H2O2 [RHEA:15149]
  pyridoxamine 5'-phosphate + O2 + H2O = pyridoxal 5'-phosphate + H2O2 + NH4(+) [RHEA:15817]
